# Cytoskeleton organisation > microtubular network > Kinesin microtubule-based motor protein activities

Organism: Cardamine hirsuta
Source: MapMan bin assignment (PLAZA 5.0)

Cytoskeleton organisation > microtubular network > Kinesin microtubule-based motor protein activities > motor protein (Kinesin-1) (1):
- CARHR291490

Cytoskeleton organisation > microtubular network > Kinesin microtubule-based motor protein activities > motor protein (Kinesin-12) (5):
CARHR092680, CARHR094490, CARHR095700, CARHR099650, CARHR152720

Cytoskeleton organisation > microtubular network > Kinesin microtubule-based motor protein activities > motor protein (Kinesin-13) (3):
- CARHR091220
- CARHR091880
- CARHR290410

Cytoskeleton organisation > microtubular network > Kinesin microtubule-based motor protein activities > motor protein (Kinesin-14) (19):
CARHR009100, CARHR019010, CARHR045250, CARHR047700, CARHR053030, CARHR065110, CARHR066960, CARHR084790, CARHR113830, CARHR142900, CARHR151450, CARHR185750, CARHR186110, CARHR186460, CARHR202820, CARHR227850, CARHR252360, CARHR267980, CARHR279440

Cytoskeleton organisation > microtubular network > Kinesin microtubule-based motor protein activities > motor protein (Kinesin-U) (3):
- CARHR000400
- CARHR012720
- CARHR164850

Cytoskeleton organisation > microtubular network > Kinesin microtubule-based motor protein activities > motor protein (Kinesin-4) (3):
CARHR184340, CARHR274610, CARHR159600

Cytoskeleton organisation > microtubular network > Kinesin microtubule-based motor protein activities > motor protein (Kinesin-5) (4):
CARHR154150, CARHR132170, CARHR121650, CARHR130440

Cytoskeleton organisation > microtubular network > Kinesin microtubule-based motor protein activities > motor protein (Kinesin-6) (1):
- CARHR020530

Cytoskeleton organisation > microtubular network > Kinesin microtubule-based motor protein activities > motor protein (Kinesin-7) (15):
- CARHR018970
- CARHR022110
- CARHR084660
- CARHR086580
- CARHR112170
- CARHR112260
- CARHR160750
- CARHR181870
- CARHR184560
- CARHR206540
- CARHR231570
- CARHR247700
- CARHR247820
- CARHR281400
- CARHR283830

Cytoskeleton organisation > microtubular network > Kinesin microtubule-based motor protein activities > motor protein (Kinesin-8) (2):
CARHR158690, CARHR019170

Cytoskeleton organisation > microtubular network > Kinesin microtubule-based motor protein activities > motor protein (Kinesin-10) (3):
- CARHR189650
- CARHR211030
- CARHR220530

Identifier: 20.1.3
Parent bin: Cytoskeleton organisation > microtubular network
Child terms with annotated genes: Cytoskeleton organisation > microtubular network > Kinesin microtubule-based motor protein activities > motor protein (Kinesin-1) (1); Cytoskeleton organisation > microtubular network > Kinesin microtubule-based motor protein activities > motor protein (Kinesin-12) (5); Cytoskeleton organisation > microtubular network > Kinesin microtubule-based motor protein activities > motor protein (Kinesin-13) (3); Cytoskeleton organisation > microtubular network > Kinesin microtubule-based motor protein activities > motor protein (Kinesin-14) (19); Cytoskeleton organisation > microtubular network > Kinesin microtubule-based motor protein activities > motor protein (Kinesin-U) (3); Cytoskeleton organisation > microtubular network > Kinesin microtubule-based motor protein activities > motor protein (Kinesin-4) (3); Cytoskeleton organisation > microtubular network > Kinesin microtubule-based motor protein activities > motor protein (Kinesin-5) (4); Cytoskeleton organisation > microtubular network > Kinesin microtubule-based motor protein activities > motor protein (Kinesin-6) (1); Cytoskeleton organisation > microtubular network > Kinesin microtubule-based motor protein activities > motor protein (Kinesin-7) (15); Cytoskeleton organisation > microtubular network > Kinesin microtubule-based motor protein activities > motor protein (Kinesin-8) (2); Cytoskeleton organisation > microtubular network > Kinesin microtubule-based motor protein activities > motor protein (Kinesin-10) (3)
